A KEGG organism pathway
Organism: Pseudomonas piscis (Prokaryotes > Bacteria > other Gammaproteobacteria > Pseudomonas)
The steps and any description are KEGG's general ones. This genome's genes are matched to them by orthology.

Reaction sequence 1
(1) Betaine => N,N-Dimethylglycine. Betaine + NADH + H+ + Oxygen <=> N,N-Dimethylglycine + NAD+ + Formaldehyde + H2O (R13016, EC 1.14.13.251). Catalysed by glycine betaine monooxygenase A: gbcA (QL104_29040); glycine betaine monooxygenase B: gbcB (QL104_29035).
(2) N,N-Dimethylglycine => Sarcosine. N,N-Dimethylglycine + 2 Oxidized ferredoxin + H2O <=> Sarcosine + Formaldehyde + 2 Reduced ferredoxin + 2 H+ (R13028, EC 1.5.7.3). Catalysed by N,N-dimethylglycine/sarcosine dehydrogenase: dgcA (QL104_29060); N,N-dimethylglycine/sarcosine dehydrogenase ferredoxin subunit: dgcB (QL104_29055); N,N-dimethylglycine/sarcosine catabolism electron transfer flavoprotein subunit alpha: QL104_29050; N,N-dimethylglycine/sarcosine catabolism electron transfer flavoprotein subunit beta: QL104_29045.
(3) Sarcosine => Glycine. Sarcosine + H2O + Oxygen <=> Glycine + Formaldehyde + Hydrogen peroxide (R00610, EC 1.5.3.1). Catalysed by sarcosine oxidase, subunit alpha: QL104_28990; sarcosine oxidase, subunit beta: QL104_29000; sarcosine oxidase, subunit delta: QL104_28995; sarcosine oxidase, subunit gamma: soxG (QL104_28985). Alternatively: Sarcosine + Tetrahydrofolate + Oxygen <=> Glycine + 5,10-Methylenetetrahydrofolate + Hydrogen peroxide (R12967, EC 1.5.3.24). Catalysed by sarcosine oxidase, subunit alpha: QL104_28990; sarcosine oxidase, subunit beta: QL104_29000; sarcosine oxidase, subunit delta: QL104_28995; sarcosine oxidase, subunit gamma: soxG. Alternatively: Sarcosine + 2 Oxidized ferredoxin + H2O <=> Glycine + Formaldehyde + 2 Reduced ferredoxin + 2 H+ (R13029, EC 1.5.7.3). Catalysed by N,N-dimethylglycine/sarcosine dehydrogenase: dgcA; N,N-dimethylglycine/sarcosine dehydrogenase ferredoxin subunit: dgcB; N,N-dimethylglycine/sarcosine catabolism electron transfer flavoprotein subunit alpha: QL104_29050; N,N-dimethylglycine/sarcosine catabolism electron transfer flavoprotein subunit beta: QL104_29045.
(4) Glycine <=> L-Serine. 5,10-Methylenetetrahydrofolate + Glycine + H2O <=> Tetrahydrofolate + L-Serine (R00945, EC 2.1.2.1). Catalysed by glycine hydroxymethyltransferase: QL104_25730, glyA (QL104_27215), QL104_29005.
(5) L-Serine => Pyruvate. L-Serine <=> Pyruvate + Ammonia (R00220, EC 4.3.1.17, 4.3.1.19). Catalysed by L-serine dehydratase: QL104_04940, QL104_24105, QL104_29145; threonine dehydratase: ilvA (QL104_29850).

Reaction sequence 2
(1) L-Aspartate => 4-Phospho-L-aspartate. ATP + L-Aspartate <=> ADP + 4-Phospho-L-aspartate (R00480, EC 2.7.2.4). Catalysed by aspartate kinase: QL104_23365.
(2) 4-Phospho-L-aspartate => L-Aspartate 4-semialdehyde. L-Aspartate 4-semialdehyde + Orthophosphate + NADP+ <=> 4-Phospho-L-aspartate + NADPH + H+ (R02291, EC 1.2.1.11). Catalysed by aspartate-semialdehyde dehydrogenase: asd (QL104_10870).
(3) L-Aspartate 4-semialdehyde <=> L-Homoserine. L-Homoserine + NAD+ <=> L-Aspartate 4-semialdehyde + NADH + H+ (R01773, EC 1.1.1.3). Catalysed by homoserine dehydrogenase: QL104_05490. Alternatively: L-Homoserine + NADP+ <=> L-Aspartate 4-semialdehyde + NADPH + H+ (R01775, EC 1.1.1.3). Catalysed by homoserine dehydrogenase: QL104_05490.
(4) L-Homoserine => O-Phospho-L-homoserine. ATP + L-Homoserine <=> ADP + O-Phospho-L-homoserine (R01771, EC 2.7.1.39). Catalysed by phosphoserine / homoserine phosphotransferase: thrH (QL104_09730); homoserine kinase type II: QL104_00425.
(5) O-Phospho-L-homoserine => L-Threonine. O-Phospho-L-homoserine + H2O <=> L-Threonine + Orthophosphate (R01466, EC 4.2.3.1). Catalysed by threonine synthase: thrC (QL104_05495).

Reaction sequence 3
(1) 3-Phospho-D-glycerate <=> 3-Phosphonooxypyruvate. 3-Phospho-D-glycerate + NAD+ <=> 3-Phosphonooxypyruvate + NADH + H+ (R01513, EC 1.1.1.95). Catalysed by D-3-phosphoglycerate dehydrogenase / 2-oxoglutarate reductase: serA (QL104_29880).
(2) 3-Phosphonooxypyruvate <=> O-Phospho-L-serine. O-Phospho-L-serine + 2-Oxoglutarate <=> 3-Phosphonooxypyruvate + L-Glutamate (R04173, EC 2.6.1.52). Catalysed by phosphoserine aminotransferase: serC (QL104_22380).
(3) O-Phospho-L-serine => L-Serine. O-Phospho-L-serine + H2O <=> L-Serine + Orthophosphate (R00582, EC 3.1.3.3). Catalysed by phosphoserine phosphatase: serB (QL104_20950), serB (QL104_02750); phosphoserine / homoserine phosphotransferase: thrH.

Reaction sequence 4
(1) Choline => Betaine aldehyde. Choline + Acceptor <=> Betaine aldehyde + Reduced acceptor (R01025, EC 1.1.99.1). Catalysed by choline dehydrogenase: betA (QL104_29180).
(2) Betaine aldehyde => Betaine. Betaine aldehyde + NAD+ + H2O <=> Betaine + NADH + 2 H+ (R02565, EC 1.2.1.8). Catalysed by betaine-aldehyde dehydrogenase: QL104_24580, betB (QL104_29175), QL104_01685. Alternatively: Betaine aldehyde + NADP+ + H2O <=> Betaine + NADPH + 2 H+ (R02566, EC 1.2.1.8). Catalysed by betaine-aldehyde dehydrogenase: QL104_24580, betB, QL104_01685.

Reaction sequence 5
(1) Glycine + Lipoylprotein <=> [Protein]-S8-aminomethyldihydrolipoyllysine + CO2 (R03425, EC 1.4.4.2). Catalysed by glycine cleavage system P protein (glycine dehydrogenase): gcvP (QL104_24100), gcvP (QL104_30125).
(2) [Protein]-S8-aminomethyldihydrolipoyllysine + Tetrahydrofolate <=> Dihydrolipoylprotein + 5,10-Methylenetetrahydrofolate + Ammonia (R04125, EC 2.1.2.10). Catalysed by glycine cleavage system T protein (aminomethyltransferase): gcvT (QL104_24110), gcvT (QL104_30140).
(3) Dihydrolipoylprotein => Lipoylprotein. Dihydrolipoylprotein + NAD+ <=> Lipoylprotein + NADH + H+ (R03815, EC 1.8.1.4). Catalysed by dihydrolipoyl dehydrogenase: lpdA (QL104_08970), lpdA (QL104_13310), lpdA (QL104_01395).
(4) From the substrate of step 2: Glycine + Tetrahydrofolate => Ammonia + 5,10-Methylenetetrahydrofolate. Glycine + Tetrahydrofolate + NAD+ <=> 5,10-Methylenetetrahydrofolate + Ammonia + CO2 + NADH + H+ (R01221, EC 1.4.1.27). Catalysed by glycine cleavage system P protein (glycine dehydrogenase): gcvP; dihydrolipoyl dehydrogenase: lpdA; glycine cleavage system T protein (aminomethyltransferase): gcvT; glycine cleavage system H protein: gcvH (QL104_24095), gcvH (QL104_30135).

Further reactions
* L-Aspartate 4-semialdehyde => L-2,4-Diaminobutanoate. L-Glutamate + L-Aspartate 4-semialdehyde <=> 2-Oxoglutarate + L-2,4-Diaminobutanoate (R06977, EC 2.6.1.76). Catalysed by diaminobutyrate-2-oxoglutarate transaminase: ectB (QL104_15480), QL104_21650.
* L-Threonine <=> Glycine. L-Threonine <=> Glycine + Acetaldehyde (R00751, EC 4.1.2.48). Catalysed by threonine aldolase: ltaE (QL104_23375), QL104_29020.
* Aminoacetone => Methylglyoxal. Aminoacetone + H2O + Oxygen <=> Methylglyoxal + Ammonia + Hydrogen peroxide (R02529, EC 1.4.3.4). Catalysed by monoamine oxidase: QL104_07075.
* Glycine <=> L-Allothreonine. L-Allothreonine <=> Glycine + Acetaldehyde (R06171, EC 4.1.2.48). Catalysed by threonine aldolase: ltaE, QL104_29020.
* L-Threonine => 2-Oxobutanoate. L-Threonine <=> 2-Oxobutanoate + Ammonia (R00996, EC 4.3.1.19). Catalysed by threonine dehydratase: ilvA.
* L-Serine <=> D-Serine (R00589, EC 5.1.1.10). Catalysed by amino-acid racemase: QL104_16905.
* D-Serine <=> Pyruvate. D-Serine <=> Pyruvate + Ammonia (R00221, EC 4.3.1.18). Catalysed by D-serine dehydratase: QL104_19000.
* L-Serine => Phosphatidylserine. CDP-diacylglycerol + L-Serine <=> CMP + Phosphatidylserine (R01800, EC 2.7.8.8). Catalysed by CDP-diacylglycerol---serine O-phosphatidyltransferase: pssA (QL104_14145); CDP-diacylglycerol---serine O-phosphatidyltransferase: pssA (QL104_26735).
* L-Serine => L-Tryptophan. L-Serine + Indoleglycerol phosphate <=> L-Tryptophan + D-Glyceraldehyde 3-phosphate + H2O (R02722, EC 4.2.1.20). Catalysed by tryptophan synthase alpha chain: trpA (QL104_00200); tryptophan synthase beta chain: trpB (QL104_00205).
* D-Glycerate <=> Hydroxypyruvate. D-Glycerate + NAD+ <=> Hydroxypyruvate + NADH + H+ (R01388, EC 1.1.1.29, 1.1.1.81). Catalysed by glycerate dehydrogenase: QL104_26115; glyoxylate/hydroxypyruvate/2-ketogluconate reductase: QL104_05045; glyoxylate/hydroxypyruvate reductase: QL104_21465.
* D-Glycerate <=> Hydroxypyruvate. D-Glycerate + NADP+ <=> Hydroxypyruvate + NADPH + H+ (R01392, EC 1.1.1.79, 1.1.1.81). Catalysed by glyoxylate/hydroxypyruvate/2-ketogluconate reductase: QL104_05045; glyoxylate/hydroxypyruvate reductase: QL104_21465.
* D-Glycerate => 2-Phospho-D-glycerate. D-Glycerate + ATP <=> 2-Phospho-D-glycerate + ADP (R08572, EC 2.7.1.165). Catalysed by glycerate 2-kinase: QL104_17955; glycerate 2-kinase: QL104_08840.
* 2-Phospho-D-glycerate <=> 3-Phospho-D-glycerate (R01518, EC 5.4.2.12). Catalysed by 2,3-bisphosphoglycerate-independent phosphoglycerate mutase: gpmI (QL104_01920).

Name of this pathway: Glycine, serine and threonine metabolism - Pseudomonas piscis
KEGG pathway ppii00260
Class: Metabolism > Amino acid metabolism

Serine is derived from 3-phospho-D-glycerate, an intermediate of glycolysis, and glycine is derived from serine. Threonine is an essential amino acid, which animals cannot synthesize. In bacteria and plants, threonine is derived from aspartate.

Modules complete in this genome
* Serine biosynthesis, glycerate-3P => serine (M00020)
* Threonine biosynthesis, aspartate => homoserine => threonine (M00018)
* Betaine biosynthesis, choline => betaine (M00555)
* Glycine cleavage system (M00621)
* Betaine degradation, bacteria, betaine => pyruvate (M00975)
